Lipid metabolism > fatty acid biosynthesis > endoplasmic reticulum-localized fatty acid elongase (FAE) system > very long chain fatty acid elongation > catalytic protein (CER2)
Solanum tuberosum, MapMan bin assignment (PLAZA 5.0)

Identifier: 5.1.6.2.1
Parent bin: Lipid metabolism > fatty acid biosynthesis > endoplasmic reticulum-localized fatty acid elongase (FAE) system > very long chain fatty acid elongation

Genes assigned to this bin (2):
- LOC102582961 (protein ECERIFERUM 1)
- LOC102588308 (protein ECERIFERUM 26)
